Phosphorylation of proteins involved in G1/S transition by active Cyclin E:Cdk2 complexes

Organism: Rattus norvegicus
Source: Reactome R-RNO-69200

Inferred computationally, by protein orthology, from the curated human pathway; names of forms and residue numbers follow that pathway's proteins.

PMID: 12851482

Parent pathway: Cyclin E associated events during G1/S transition

Steps:

(1) Cyclin E:CDK2-mediated phosphorylation of RB1
Reaction: CCNE:p-T160-CDK2:hypophosphorylated RB1 + 14 ATP → Cyclin E:p-T160-CDK2 + 14 ADP + 14 phospho-Rb1 {O-phospho-L-serine at 795, O-phospho-L-serine at 230, O-phospho-L-serine at 249, O-phospho-L-threonine at 252, O-phospho-L-serine at 608, O-phospho-L-serine at 612, O-phospho-L-serine at 780, O-phospho-L-serine at 788, O-phospho-L-serine at 807, O-phospho-L-serine at 811, O-phospho-L-threonine at 356, O-phospho-L-threonine at 373, O-phospho-L-threonine at 821, O-phospho-L-threonine at 826}
Location: nucleoplasm
Catalyst: CCNE:p-T160-CDK2:hypophosphorylated RB1, cyclin-dependent protein serine/threonine kinase activity (active unit: p-T160-CDK2 (Cdk2)) (EC 2.7.11.22)
Where:
  CCNE:p-T160-CDK2:hypophosphorylated RB1 = complex of Cyclin E:p-T160-CDK2, phospho-Rb1 {O-phospho-L-serine at 230}
  Cyclin E:p-T160-CDK2 = complex of p-T160-CDK2 (Cdk2), Cyclin E
  p-T160-CDK2 (Cdk2): with O-phospho-L-threonine at 160
  Cyclin E = any of CCNE1, CCNE2
PMID: 9447971, 10207050, 9190208, 11416152, 9891042, 10499802, 11032757, 9482921, 24876129
Follows, from another pathway: Association of Rb with Cyclin E:Cdk2 complexes (in Cyclin E associated events during G1/S transition)
Leads on, in another pathway, to: PP2A mediated localization of RB1 protein in chromatin (in Inhibition of replication initiation of damaged DNA by RB1/E2F1)

Members (4): Ccne1, Ccne2, Cdk2, Rb1